One subsystem of Gut microbiome atlas model msp_1204, a genome-scale metabolic model of [Bacilli] bacterium Phil2 (metagenomic species pangenome msp_1204): 7 reactions.
The model file names no subsystems; reactions are grouped by the subsystem or pathway that their identifiers have in BiGG, VMH, KEGG or MetaCyc, so a group may be only a fragment of its pathway.

- NH3 + Doxifluridine → H2O + H+ + 5'-Deoxy-5-fluorocytidine in the cytosol. 5'-deoxy-5-fluorocytidine aminohydrolase (EC 3.5.4.5), no gene assigned.
- Ribose 1-phosphate + 5-FU ⇌ Phosphate + H+ + 5-Fluorouridine in the cytosol. 5-fluorouridine:phosphate alpha-D-ribosyltransferase (EC 2.4.2.3), no gene assigned.
- ATP + 5-Fluorouridine ⇌ ADP + 5-Fluorouridine monophosphate in the cytosol. ATP:5-fluorouridine 5'-phosphotransferase (EC 2.7.1.48), no gene assigned.
- ATP + Floxuridine → ADP + 5-Fluorodeoxyuridine monophosphate in the cytosol. ATP:5-fluorodeoxyuridine 5'-phosphotransferase (EC 2.7.1.21), no gene assigned.
- PRPP + Mercaptopurine ⇌ PPi + 6-Thioinosine 5'-monophosphate in the cytosol. 6-thioinosine 5'-monophosphate:diphosphate (EC 2.4.2.8), no gene assigned.
- PRPP + 6-Methylmercaptopurine → PPi + 6-Methylthioinosine-5'-monophosphate in the cytosol. 6-methylthiopurine 5'-monophosphate ribonucleotide:diphosphate (EC 2.4.2.8), no gene assigned.
- PRPP + Thioguanine ⇌ PPi + 6-Thioguanosine monophosphate in the cytosol. 6-thioguanosine monophosphate:diphosphate (EC 2.4.2.8), no gene assigned.

Subsystem: Drug metabolism - other enzymes